# Phosphonate and phosphinate metabolism - Bacteroides finegoldii
KEGG pathway bfin00440
Organism: Bacteroides finegoldii (Prokaryotes > Bacteria > Bacteroidota > Bacteroides)
Projected from a reference pathway through KEGG orthologs, so not all of it need apply to this organism.
Only part of this genome's gene assignments is listed here.
Class: Metabolism > Metabolism of other amino acids

[Reactions]
- Phosphonoacetaldehyde => Acetaldehyde. Phosphonoacetaldehyde + H2O <=> Acetaldehyde + Orthophosphate (R00747, EC 3.11.1.1). Catalysed by phosphonoacetaldehyde hydrolase: phnX (BFINE_04120).
- alpha-D-Ribose 1,2-cyclic phosphate 5-phosphate => D-Ribose 1,5-bisphosphate. alpha-D-Ribose 1,2-cyclic phosphate 5-phosphate + H2O <=> D-Ribose 1,5-bisphosphate (R10205, EC 3.1.4.55). Catalysed by phosphoribosyl 1,2-cyclic phosphate phosphodiesterase: BFINE_30520.
- 2-Aminoethylphosphonate => Phosphonoacetaldehyde. 2-Aminoethylphosphonate + Pyruvate <=> Phosphonoacetaldehyde + L-Alanine (R04152, EC 2.6.1.37). Catalysed by 2-aminoethylphosphonate-pyruvate transaminase: phnW (BFINE_04110).
